EMBL GEMs Marinomonas ushuaiensis DSM 15871: Transport, extracellular
Organism: Marinomonas ushuaiensis DSM 15871
25 reactions and 21 genes.
The model file names no subsystems; reactions are grouped by the subsystem or pathway that their identifiers have in BiGG, VMH, KEGG or MetaCyc, so a group may be only a fragment of its pathway.

1. Acetoacetate transport via proton symport (ACACt2)
   Acetoacetate [extracellular space] + H+ [extracellular space] <-> Acetoacetate [cytosol] + H+ [cytosol]
   Genes: WP_036160730.1

2. Acetaldehyde reversible transport (ACALDt)
   Acetaldehyde [extracellular space] <-> Acetaldehyde [cytosol]
   Genes: none (spontaneous)

3. 2 oxoglutarate reversible transport via symport (AKGt2r)
   2-Oxoglutarate [extracellular space] + H+ [extracellular space] <-> 2-Oxoglutarate [cytosol] + H+ [cytosol]
   Genes: WP_036160047.1

4. L alanine reversible transport via proton symport (ALAt2r)
   L-Alanine [extracellular space] + H+ [extracellular space] <-> L-Alanine [cytosol] + H+ [cytosol]
   Genes: WP_036157969.1 or WP_036159468.1

5. Alanine-Sodium symporter (ALAt4)
   L-Alanine [extracellular space] + Sodium [extracellular space] -> L-Alanine [cytosol] + Sodium [cytosol]
   Genes: WP_036157969.1

6. Butyrate transport via proton symport, reversible (BUTt2r)
   Butyrate (n-C4:0) [extracellular space] + H+ [extracellular space] <-> Butyrate (n-C4:0) [cytosol] + H+ [cytosol]
   Genes: WP_036160730.1

7. Benzoate transport (diffusion) (BZt)
   Benzoate [extracellular space] <-> Benzoate [cytosol]
   Genes: none (spontaneous)

8. Choline transport via proton symport (CHLt2)
   Choline [extracellular space] + H+ [extracellular space] <-> Choline [cytosol] + H+ [cytosol]
   Genes: WP_051436306.1

9. CO2 transporter via diffusion (CO2t)
   CO2 [extracellular space] <-> CO2 [cytosol]
   Genes: none (spontaneous)

10. Glycine reversible transport via proton symport (GLYt2r)
   Glycine [extracellular space] + H+ [extracellular space] <-> Glycine [cytosol] + H+ [cytosol]
   Genes: WP_036157969.1

11. H2O transport via diffusion (H2Ot)
   H2O [extracellular space] <-> H2O [cytosol]
   Genes: none (spontaneous)

12. H2St
   Hydrogen sulfide [extracellular space] <-> Hydrogen sulfide [cytosol]
   Genes: none (spontaneous)

13. Potassium reversible transport  via proton symport (Kt2r)
   H+ [extracellular space] + Potassium [extracellular space] -> H+ [cytosol] + Potassium [cytosol]
   Genes: WP_036157771.1 or WP_036158951.1 or WP_036162931.1 or WP_036163599.1

14. Lactose transport via proton symport (LCTSt)
   H+ [extracellular space] + Lactose [extracellular space] <-> H+ [cytosol] + Lactose [cytosol]

15. Sodium proton antiporter  HNA is 11 (NAt3_1)
   Sodium [cytosol] + H+ [extracellular space] -> H+ [cytosol] + Sodium [extracellular space]
   Genes: WP_036159138.1 or WP_036162249.1 or WP_036162252.1 or WP_036162255.1 or WP_036162257.1

16. Sodium proton antiporter (H:NA is 1.5) (NAt3_15)
   2 Sodium [cytosol] + 3 H+ [extracellular space] -> 3 H+ [cytosol] + 2 Sodium [extracellular space]
   Genes: WP_036163482.1

17. Ammonia reversible transport (NH4t)
   Ammonium [extracellular space] <-> Ammonium [cytosol]
   Genes: WP_036158923.1 (can also be spontaneous)

18. O2 transport  diffusion (O2t)
   O2 [extracellular space] <-> O2 [cytosol]
   Genes: none (spontaneous)

19. Phosphate reversible transport via symport (PIt2r)
   H+ [extracellular space] + Phosphate [extracellular space] <-> H+ [cytosol] + Phosphate [cytosol]
   Genes: WP_036161014.1

20. L proline reversible transport via proton symport (PROt2r)
   H+ [extracellular space] + L-Proline [extracellular space] <-> H+ [cytosol] + L-Proline [cytosol]
   Genes: WP_036161502.1

21. Na+/Proline-L symporter (PROt4)
   Sodium [extracellular space] + L-Proline [extracellular space] -> Sodium [cytosol] + L-Proline [cytosol]
   Genes: WP_036161502.1

22. Putrescine/ornithine antiporter (PTRCORNt7)
   Ornithine [cytosol] + Putrescine [extracellular space] <-> Putrescine [cytosol] + Ornithine [extracellular space]
   Genes: WP_036158385.1

23. Uracil transport via facilated diffusion (URAt)
   Uracil [extracellular space] <-> Uracil [cytosol]
   Genes: WP_036163083.1

24. Citrate transport via succinate antiport (CITt7)
   Succinate [cytosol] + Citrate [extracellular space] -> Citrate [cytosol] + Succinate [extracellular space]
   Genes: WP_036160324.1

25. Succinate transport via proton symport (SUCCt2r)
   H+ [extracellular space] + Succinate [extracellular space] <-> H+ [cytosol] + Succinate [cytosol]
   Genes: WP_036160047.1